Organism: Prasinoderma coloniale
Source: MapMan bin assignment (PLAZA 5.0)

Genes assigned to this bin (1):
- PRCOL_00004763

MapMan bin: Vesicle trafficking > post-Golgi trafficking > target membrane fusion > membrane fusion complexes > Qa-type SNARE components > SYP8-group component
Identifier: 22.3.5.1.1.5
Parent bin: Vesicle trafficking > post-Golgi trafficking > target membrane fusion > membrane fusion complexes > Qa-type SNARE components
